Organism: Fusobacterium necrogenes. Proteins placed by automatic annotation (unreviewed entries).

Member: pyridoxal 5'-phosphate synthase (glutamine hydrolyzing) (EC 4.3.3.6). Genes: pdxS (NCTC10723_01374, A0A377GZD8)
  aldehydo-D-ribose 5-phosphate + D-glyceraldehyde 3-phosphate + L-glutamine = pyridoxal 5'-phosphate + L-glutamate + phosphate + 3 H2O + H(+) [RHEA:31507]
Member: pyridoxal 5'-phosphate synthase (glutamine hydrolyzing) (EC 4.3.3.6); glutaminase (EC 3.5.1.2). Genes: pdxT (NCTC10723_01373, A0A377GY38)
  aldehydo-D-ribose 5-phosphate + D-glyceraldehyde 3-phosphate + L-glutamine = pyridoxal 5'-phosphate + L-glutamate + phosphate + 3 H2O + H(+) [RHEA:31507]
  L-glutamine + H2O = L-glutamate + NH4(+) [RHEA:15889]

Pathway: pyridoxal 5'-phosphate biosynthesis (cofactor biosynthesis) in Fusobacterium necrogenes.
